A KEGG organism pathway
Organism: Onthophagus taurus (bull-headed dung beetle) (Eukaryotes > Animals > Insects > Coleoptera)
Derived from the reference map by orthology, which does not show that the pathway is active here.

[Interactions and regulation (reference wiring, genes placed by orthology)]
* 111427627 [CTNNB1] is linked to alpha-Cat (relation type not given).
* Src64B activates Cortactin and Fak.
* Cortactin activates shi.
* mys/111424793 [ITGB1] activates Ilk.
* Pi3K21B/Pi3K92E activates 111416234 [CDC42]/111419928 [CDC42].
* Crk activates mbc.
* mbc activates Mtl group (Mtl, 111418042 [RAC1], 111419927 [RAC1], 111427979 [RAC1], 111427980 [RAC1], 111427989 [RAC1]).
* Ced-12/111417775 [ELMO1] activates mbc.
* Arp2 group (Arp2, Arp3, Arpc5, Arpc1, Arpc2, 111418686 [ARPC3]) activates 111416381 [ACTB_G1] group (111416381 [ACTB_G1], 111418949 [ACTB_G1], 111421633 [ACTB_G1], 111426160 [ACTB_G1]).
* 111415062 [RHOA] activates 111416381 [ACTB_G1] group.
* Vinc activates 111416381 [ACTB_G1] group.

[Genes]
* 111427627: armadillo segment polarity protein isoform X1 [K02105]
* alpha-Cat (111425134): catenin alpha isoform X1 [K05691]
* Pi3K21B (111425557): phosphatidylinositol 3-kinase regulatory subunit alpha isoform X1 [K02649]
* Pi3K92E (111419090): phosphatidylinositol 4,5-bisphosphate 3-kinase catalytic subunit delta isoform [K00922; EC 2.7.1.153]
* Crk (111425164): adapter molecule Crk [K04438]
* mbc (111416025): dedicator of cytokinesis protein 1 isoform X1 [K13708]
* 111416234: cdc42 homolog [K04393]
* 111419928: uncharacterized protein [K04393]
* 111418042: ras-related protein Rac1 [K04392]
* 111419927: ras-related protein rac-2-like [K04392]
* Mtl (111424032): ras-related C3 botulinum toxin substrate 1 [K04392]
* 111427979: ras-like GTP-binding protein RhoL [K04392]
* 111427980: ras-related protein ced-10-like [K04392]
* 111427989: ras-related protein ced-10-like [K04392]
* Arp2 (111422680): actin-related protein 2 isoform X1 [K17260]
* Arp3 (111417693): actin-related protein 3 [K18584]
* Arpc1 (111421309): actin-related protein 2/3 complex subunit 1A-B [K05757]
* Arpc2 (111426543): probable actin-related protein 2/3 complex subunit 2 [K05758]
* 111418686: actin-related protein 2/3 complex subunit 3 [K05756]
* Arpc5 (111424758): actin-related protein 2/3 complex subunit 5-C [K05754]
* 111416381: actin, muscle-like [K05692]
* 111418949: actin, acrosomal process isoform [K05692]
* 111421633: actin, muscle [K05692]
* 111426160: actin-5C [K05692]
* Septin1 (111415376): septin-1 [K16942]
* Septin2 (111415516): septin-2 [K16939]
* Cbl (111425746): E3 ubiquitin-protein ligase CBL-B [K04707; EC 2.3.2.27]
* Shc (111425320): SHC-transforming protein 1 [K06279]
* shi (111428192): dynamin isoform X2 [K01528; EC 3.6.5.5]
* Chc (111415323): clathrin heavy chain [K04646]
* Cortactin (111428314): src substrate cortactin [K06106]
* Src64B (111414186): tyrosine-protein kinase Src64B [K05704; EC 2.7.10.2]
* Fak (111424643): focal adhesion kinase 1 isoform X2 [K05725; EC 2.7.10.2]
* mys (111421151): integrin beta-PS isoform X1 [K05719]
* 111424793: integrin beta-PS-like [K05719]
* Ilk (111428636): scaffold protein ILK [K06272; EC 2.7.11.1]
* PolZ2 (111414198): mitotic spindle assembly checkpoint protein MAD2B [K13728]
* 111417775: engulfment and cell motility protein 1-like [K12366]
* Ced-12 (111424953): engulfment and cell motility protein 1 [K12366]
* 111415062: ras-like GTP-binding protein Rho1 isoform X1 [K04513]
* Vinc (111418677): vinculin isoform X1 [K05700]

The pathway described above: Bacterial invasion of epithelial cells - Onthophagus taurus (bull-headed dung beetle)
KEGG pathway otu05100
Class: Human Diseases > Infectious disease: bacterial

Many pathogenic bacteria can invade phagocytic and non-phagocytic cells and colonize them intracellularly, then become disseminated to other cells. Invasive bacteria induce their own uptake by non-phagocytic host cells (e.g. epithelial cells) using two mechanisms referred to as zipper model and trigger model. Listeria, Staphylococcus, Streptococcus, and Yersinia are examples of bacteria that enter using the zipper model. These bacteria express proteins on their surfaces that interact with cellular receptors, initiating signalling cascades that result in close apposition of the cellular membrane around the entering bacteria. Shigella and Salmonella are the examples of bacteria entering cells using the trigger model. These bacteria use type III secretion systems to inject protein effectors that interact with the actin cytoskeleton.
